Organism: Streptococcus ferus. Proteins placed by automatic annotation (unreviewed entries).

Sub-pathway: D-alanine from L-alanine
Step 1 of 1: alanine racemase (EC 5.1.1.1). Genes: alr (NCTC12278_01618, A0A2X3Y2H6)
  L-alanine = D-alanine [RHEA:20249]

Pathway: D-alanine biosynthesis (amino-acid biosynthesis) in Streptococcus ferus.
